Taurine biosynthesis in Clunio marinus

Class: Organosulfur biosynthesis. Proteins placed by automatic annotation (unreviewed entries).

Other members. Genes: CLUMA_CG009315 (A0A1J1I8G8)
